Carbohydrate metabolism > starch metabolism > degradation > dephosphorylation > phosphoglucan phosphatase (LSF2)
Daucus carota, MapMan bin assignment (PLAZA 5.0)

Identifier: 3.2.3.2.2
Parent bin: Carbohydrate metabolism > starch metabolism > degradation > dephosphorylation

Genes assigned to this bin (1):
- DCAR_014589
